# Glycerolipid metabolism - Entamoeba dispar
KEGG pathway edi00561
Organism: Entamoeba dispar (Eukaryotes > Protists > Amoebozoa > Entamoeba)
Derived from the reference map by orthology, which does not show that the pathway is active here.
Class: Metabolism > Lipid metabolism

[Triacylglycerol biosynthesis (module M00089, partly present)]
1) sn-Glycerol 3-phosphate => 1-Acyl-sn-glycerol 3-phosphate. Reaction R00851. No gene is listed for this step.
2) 1-Acyl-sn-glycerol 3-phosphate => Phosphatidate. Phosphatidate + CoA <=> 1-Acyl-sn-glycerol 3-phosphate + Acyl-CoA (R02241, EC 2.3.1.51). Catalysed by lysophospholipid acyltransferase: EDI_249240.
3) Phosphatidate => 1,2-Diacyl-sn-glycerol. Phosphatidate + H2O <=> 1,2-Diacyl-sn-glycerol + Orthophosphate (R02239, EC 3.1.3.4). Catalysed by diacylglycerol diphosphate phosphatase / phosphatidate phosphatase: EDI_313580, EDI_017200, EDI_129910, EDI_301510, EDI_341980, EDI_023880.
4) 1,2-Diacyl-sn-glycerol => Triacylglycerol. Reaction R02251. No gene is listed for this step.

[Further reactions]
* 1-Acylglycerol => Glycerol. 1-Acylglycerol + H2O <=> Glycerol + Fatty acid (R01351, EC 3.1.1.23). Catalysed by acylglycerol lipase: EDI_308620.
* Glycerol => sn-Glycerol 3-phosphate. ATP + Glycerol <=> ADP + sn-Glycerol 3-phosphate (R00847, EC 2.7.1.30). Catalysed by glycerol kinase: EDI_282670.
* 1,2-Diacyl-sn-glycerol => Phosphatidate. ATP + 1,2-Diacyl-sn-glycerol <=> ADP + Phosphatidate (R02240, EC 2.7.1.107). Catalysed by diacylglycerol kinase (ATP): EDI_049620, EDI_093630.
* Glycerol <=> D-Glyceraldehyde. Glycerol + NAD+ <=> D-Glyceraldehyde + NADH + H+ (R01036, EC 1.1.1.21). Catalysed by aldehyde reductase: EDI_135530.
* D-Glyceraldehyde <=> D-Glycerate. D-Glyceraldehyde + NAD+ + H2O <=> D-Glycerate + NADH + H+ (R01752, EC 1.2.1.3). Catalysed by aldehyde dehydrogenase (NAD+): EDI_256950.
* D-Glycerate => 2-Phospho-D-glycerate. D-Glycerate + ATP <=> 2-Phospho-D-glycerate + ADP (R08572, EC 2.7.1.165). Catalysed by glycerate 2-kinase: EDI_324220.
* Glycerol <=> D-Glyceraldehyde. Glycerol + NADP+ <=> D-Glyceraldehyde + NADPH + H+ (R01041, EC 1.1.1.2, 1.1.1.21). Catalysed by alcohol dehydrogenase (NADP+): EDI_307670, EDI_098020; aldehyde reductase: EDI_135530.
